Purine nucleoside salvage in Gracilibacillus thailandensis

Class: Purine metabolism. Proteins placed by automatic annotation (unreviewed entries).

Member: purine-nucleoside phosphorylase (EC 2.4.2.1). Genes: GH885_04375 (A0A6N7QVL8)
  a purine 2'-deoxy-D-ribonucleoside + phosphate = a purine nucleobase + 2-deoxy-alpha-D-ribose 1-phosphate [RHEA:36431]
